EMBL GEMs Corynebacterium vitaeruminis DSM 20294: Valine, leucine, and isoleucine metabolism
Organism: Corynebacterium vitaeruminis DSM 20294
14 reactions and 11 genes.
The model file names no subsystems; reactions are grouped by the subsystem or pathway that their identifiers have in BiGG, VMH, KEGG or MetaCyc, so a group may be only a fragment of its pathway.

reaction | equation | compartment | EC | gene rule | PMID
ACLS: Acetolactate synthase | H+ + 2 Pyruvate -> (S)-2-Acetolactate + CO2 | cytosol | 2.2.1.6 | WP_025252639.1 and WP_081751631.1 | -
DHAD1: Dihydroxy-acid dehydratase (2,3-dihydroxy-3-methylbutanoate) | (R)-2,3-Dihydroxy-3-methylbutanoate -> 3-Methyl-2-oxobutanoate + H2O | cytosol | 4.2.1.9 | WP_025252635.1 | -
IPPS: 2-isopropylmalate synthase | 3-Methyl-2-oxobutanoate + Acetyl-CoA + H2O -> 3-Carboxy-3-hydroxy-4-methylpentanoate + CoA + H+ | cytosol | 2.3.3.13 | WP_025253819.1 | -
IPPMIb: 2-isopropylmalate hydratase | 2-Isopropylmaleate + H2O <-> 3-Carboxy-3-hydroxy-4-methylpentanoate | cytosol | 4.2.1.33 | WP_025252668.1 and WP_025252669.1 | -
VALTA: Valine transaminase | 2-Oxoglutarate + L-Valine <-> 3-Methyl-2-oxobutanoate + L-Glutamate | cytosol | 2.6.1.6 | WP_025253232.1 | -
ILETA: Isoleucine transaminase | 2-Oxoglutarate + L-Isoleucine <-> (S)-3-Methyl-2-oxopentanoate + L-Glutamate | cytosol | 2.6.1.42 | WP_025253232.1 | -
LEUTA: Leucine transaminase | 2-Oxoglutarate + L-Leucine <-> 4-Methyl-2-oxopentanoate + L-Glutamate | cytosol | 2.6.1.67 | WP_025253232.1 | -
IPMD: 3-isopropylmalate dehydrogenase | 3-Carboxy-2-hydroxy-4-methylpentanoate + NAD+ -> 3-Carboxy-4-methyl-2-oxopentanoate + H+ + NADH | cytosol | 1.1.1.85 | WP_025252646.1 | -
OMCDC: 2-Oxo-4-methyl-3-carboxypentanoate decarboxylation | 3-Carboxy-4-methyl-2-oxopentanoate + H+ -> 4-Methyl-2-oxopentanoate + CO2 | cytosol | 1.1.1.85 | none (spontaneous) | -
IPPMIa: 3-isopropylmalate dehydratase | 3-Carboxy-2-hydroxy-4-methylpentanoate <-> 2-Isopropylmaleate + H2O | cytosol | 4.2.1.33 | WP_025252668.1 and WP_025252669.1 | -
THRD_L: L-threonine deaminase | L-Threonine -> 2-Oxobutanoate + Ammonium | cytosol | 4.3.1.19 | WP_025252942.1 or WP_025253167.1 | -
ACHBS: 2-aceto-2-hydroxybutanoate synthase | 2-Oxobutanoate + H+ + Pyruvate -> (S)-2-Aceto-2-hydroxybutanoate + CO2 | cytosol | 2.2.1.6 | - | -
KARA2: Ketol-acid reductoisomerase (2-Acetolactate) | (S)-2-Aceto-2-hydroxybutanoate + H+ + NADPH <-> (R)-2,3-Dihydroxy-3-methylpentanoate + NADP+ | cytosol | 1.1.1.86 | WP_025252640.1 | -
DHAD2: Dihydroxy-acid dehydratase (2,3-dihydroxy-3-methylpentanoate) | (R)-2,3-Dihydroxy-3-methylpentanoate -> (S)-3-Methyl-2-oxopentanoate + H2O | cytosol | 4.2.1.9 | WP_025252635.1 | -

Genes: WP_025252639.1, WP_081751631.1, WP_025252635.1, WP_025253232.1, WP_025252646.1, WP_025252668.1, WP_025252669.1, WP_025253819.1, WP_025252640.1, WP_025252942.1, WP_025253167.1